One subsystem of EMBL GEMs Flagellimonas eckloniae DOKDO 007, a genome-scale metabolic model of Flagellimonas eckloniae DOKDO 007: 4 reactions and 3 genes.
The model file names no subsystems; reactions are grouped by the subsystem or pathway that their identifiers have in BiGG, VMH, KEGG or MetaCyc, so a group may be only a fragment of its pathway.

- ATP + Deoxycytidine → ADP + DCMP + H+ in the cytosol. Deoxycytidine kinase (EC 2.7.1.145, 2.7.1.213, 2.7.1.74), encoded by WP_055394130.1.
- ATP + Deoxyinosine → ADP + DIMP in the cytosol. Deoxyinosine kinase, encoded by WP_055394219.1.
- ATP + 2-(Formamido)-N1-(5-phospho-D-ribosyl)acetamidine → ADP + 5-amino-1-(5-phospho-D-ribosyl)imidazole + H+ + Phosphate in the cytosol. Phosphoribosylaminoimidazole synthetase (EC 6.3.3.1), encoded by WP_055397503.1.
- 2 H2O + O2 + Urate → Allantoin + CO2 + Hydrogen peroxide in the cytosol. Uricase (EC 1.7.3.3), no gene assigned.

Genes: WP_055394130.1, WP_055394219.1, WP_055397503.1

Subsystem: Nucleotides and nucleic acids